# Mycolic acid biosynthesis - Streptomyces vinaceusdrappus
KEGG pathway svq00074
Organism: Streptomyces vinaceusdrappus (Prokaryotes > Bacteria > Actinomycetota > Streptomyces)
Derived from the reference map by orthology, which does not show that the pathway is active here.
Only part of this genome's gene assignments is listed here.
Class: Metabolism > Lipid metabolism

Reactions
- Long-chain trans-2-enoyl-[acyl-carrier protein] => Long-chain acyl-[acyl-carrier protein]. Long-chain acyl-[acyl-carrier protein] + NAD+ <=> Long-chain trans-2-enoyl-[acyl-carrier protein] + NADH + H+ (R13261, EC 1.3.1.118). Catalysed by meromycolic acid enoyl-[acyl-carrier protein] reductase: fabI (N6Q81_08505).
- Very-long-chain trans-2-enoyl-[acyl-carrier protein] => Very-long-chain acyl-[acyl-carrier protein]. Very-long-chain acyl-[acyl-carrier protein] + NAD+ <=> Very-long-chain trans-2-enoyl-[acyl-carrier protein] + NADH + H+ (R13265, EC 1.3.1.118). Catalysed by meromycolic acid enoyl-[acyl-carrier protein] reductase: fabI.
- Ultra-long-chain mono-unsaturated trans-2-enoyl-[acyl-carrier protein] => Ultra-long-chain mono-unsaturated acyl-[acyl-carrier protein]. Ultra-long-chain mono-unsaturated acyl-[acyl-carrier protein] + NAD+ <=> Ultra-long-chain mono-unsaturated trans-2-enoyl-[acyl-carrier protein] + NADH + H+ (R13269, EC 1.3.1.118). Catalysed by meromycolic acid enoyl-[acyl-carrier protein] reductase: fabI.
- Ultra-long-chain di-unsaturated trans-2-enoyl-[acyl-carrier protein] => Ultra-long-chain di-unsaturated acyl-[acyl-carrier protein]. Ultra-long-chain di-unsaturated acyl-[acyl-carrier protein] + NAD+ <=> Ultra-long-chain di-unsaturated trans-2-enoyl-[acyl-carrier protein] + NADH + H+ (R13273, EC 1.3.1.118). Catalysed by meromycolic acid enoyl-[acyl-carrier protein] reductase: fabI.

Other genes on the map
- N6Q81_29385: acyl-ACP desaturase [K03921; EC 1.14.19.2, 1.14.19.11, 1.14.19.26]
